Pathway: Streptomycin biosynthesis - Geobacter pickeringii
KEGG pathway gpi00521
Organism: Geobacter pickeringii (Prokaryotes > Bacteria > Thermodesulfobacteriota > Geobacter)
Derived from the reference map by orthology, which does not show that the pathway is active here.
Class: Metabolism > Biosynthesis of other secondary metabolites

Streptomycin is an aminocyclitol-aminoglycoside antibiotic produced by Streptomyces griseus. Streptomycin consists of aminocyclitol (streptidine), 6-deoxyhexose (streptose), and N-methyl-L-glucosamine moieties, which are formed by independent biosynthetic pathways. All of the moieties are derived from D-glucose. The streptidine moiety is synthesized via myo-inositol, which is then oxidized at C-1 and transaminated to give scyllo-inosamine. After phosphorylation, the compound is transamidinated by arginine. The same procedure is repeated at the C-3 position. The streptose moiety is made from D-glucose via a dTDP-glucose pathway. The exact biosynthetic route for the N-methyl-L-glucosamine moiety is unknown, though the biosynthetic gene cluster have been proposed.

## dTDP-L-Rha biosynthesis, Glc-1P => dTDP-L-Rha (module M00793, complete in this genome)
Step 1: D-Glucose 1-phosphate => dTDP-glucose. dTTP + D-Glucose 1-phosphate <=> Diphosphate + dTDP-glucose (R02328, EC 2.7.7.24). Catalysed by glucose-1-phosphate thymidylyltransferase: GPICK_05295.
Step 2: dTDP-glucose => dTDP-4-oxo-6-deoxy-D-glucose. dTDP-glucose <=> dTDP-4-oxo-6-deoxy-D-glucose + H2O (R06513, EC 4.2.1.46). Catalysed by dTDP-glucose 4,6-dehydratase: GPICK_11740.
Step 3: dTDP-4-oxo-6-deoxy-D-glucose <=> dTDP-4-dehydro-beta-L-rhamnose (R06514, EC 5.1.3.13). Catalysed by dTDP-4-dehydrorhamnose 3,5-epimerase: GPICK_05300, GPICK_13260.
Step 4: dTDP-4-dehydro-beta-L-rhamnose => dTDP-L-rhamnose. dTDP-L-rhamnose + NADP+ <=> dTDP-4-dehydro-beta-L-rhamnose + NADPH + H+ (R02777, EC 1.1.1.133). Catalysed by dTDP-4-dehydrorhamnose reductase: GPICK_11735, GPICK_13255.

## Further reactions
  1D-myo-Inositol 3-phosphate => myo-Inositol. 1D-myo-Inositol 3-phosphate + H2O <=> myo-Inositol + Orthophosphate (R01187, EC 3.1.3.25). Catalysed by myo-inositol-1(or 4)-monophosphatase: GPICK_12115.
  D-Glucose => D-Glucose 6-phosphate. ATP + D-Glucose <=> ADP + D-Glucose 6-phosphate (R00299, EC 2.7.1.2). Catalysed by glucokinase: GPICK_08090.

## Compounds on the reference map, across all species
D-Glucose; D-Glucose 6-phosphate; D-Glucose 1-phosphate; myo-Inositol; Streptomycin; dTDP-4-dehydro-beta-L-rhamnose; 2,4,6/3,5-Pentahydroxycyclohexanone; dTDP-glucose; Streptidine 6-phosphate; Streptomycin 6-phosphate; 1-Amino-1-deoxy-scyllo-inositol; Dihydrostreptomycin 6-phosphate; 1-Amino-1-deoxy-scyllo-inositol 4-phosphate; 1-Guanidino-1-deoxy-scyllo-inositol 4-phosphate; 1D-1-Guanidino-3-amino-1,3-dideoxy-scyllo-inositol; dTDP-L-rhamnose; dTDP-L-dihydrostreptose; 1D-myo-Inositol 3-phosphate; 1-Guanidino-1-deoxy-scyllo-inositol; 1D-1-Guanidino-1-deoxy-3-dehydro-scyllo-inositol; O-(1->4)-alpha-L-Dihydrostreptosyl-streptidine 6-phosphate; NDP-N-methyl-L-glucosamine; N1-Amidinostreptamine 6-phosphate; dTDP-4-oxo-6-deoxy-D-glucose

## Modules complete in this genome
  dTDP-L-Rha biosynthesis, Glc-1P => dTDP-L-Rha (M00793)

## Related pathways
  Polyketide sugar unit biosynthesis
